Menaquinone biosynthesis in Leyella stercorea

Class: Quinol/quinone metabolism. Proteins placed by automatic annotation (unreviewed entries).

Sub-pathway: menaquinol from 1,4-dihydroxy-2-naphthoate
Step 1 of 2: 1,4-dihydroxy-2-naphthoate polyprenyltransferase (EC 2.5.1.74). Genes: menA (DW060_02195, A0A415GQV8)
  an all-trans-polyprenyl diphosphate + 1,4-dihydroxy-2-naphthoate + H(+) = a 2-demethylmenaquinol + CO2 + diphosphate [RHEA:26478]
Step 2 of 2: demethylmenaquinone methyltransferase (EC 2.1.1.163). Genes: menG (DW060_05930, A0A415GMV7)
  a 2-demethylmenaquinol + S-adenosyl-L-methionine = a menaquinol + S-adenosyl-L-homocysteine + H(+) [RHEA:42640]

Not placed at a step:
Member: 2-succinyl-5-enolpyruvyl-6-hydroxy-3-cyclohexene-1-carboxylic-acid synthase (EC 2.2.1.9). Genes: menD (DW060_11700, A0A3R6G0A6)
  isochorismate + 2-oxoglutarate + H(+) = 5-enolpyruvoyl-6-hydroxy-2-succinyl-cyclohex-3-ene-1-carboxylate + CO2 [RHEA:25593]
Member: 1,4-dihydroxy-2-naphthoyl-CoA synthase (EC 4.1.3.36). Genes: menB (DW060_09360, A0A3R6ISG2)
  2-succinylbenzoyl-CoA + H(+) = 1,4-dihydroxy-2-naphthoyl-CoA + H2O [RHEA:26562]
